Organism: Blastomonas ursincola. Proteins placed by automatic annotation (unreviewed entries).

Member: enoyl-[acyl-carrier-protein] reductase (NADH) (EC 1.3.1.9). Genes: fabI (FG486_02135, A0A7V8RAZ0)
  a 2,3-saturated acyl-[ACP] + NAD(+) = a (2E)-enoyl-[ACP] + NADH + H(+) [RHEA:10240]
Member: beta-ketoacyl-[acyl-carrier-protein] synthase III (EC 2.3.1.180). Genes: fabH (FG486_13315, A0A7V8U9D9)
  malonyl-[ACP] + acetyl-CoA + H(+) = 3-oxobutanoyl-[ACP] + CO2 + CoA [RHEA:12080]
Member: 3-oxoacyl-[acyl-carrier-protein] reductase (EC 1.1.1.100). Genes: fabG (FG486_11095, A0A7V8U8Z7)
  a (3R)-hydroxyacyl-[ACP] + NADP(+) = a 3-oxoacyl-[ACP] + NADPH + H(+) [RHEA:17397]
Member: beta-ketoacyl-[acyl-carrier-protein] synthase I (EC 2.3.1.41); beta-ketoacyl-[acyl-carrier-protein] synthase II (EC 2.3.1.179). Genes: fabF (FG486_11105, A0A7V8U8X6)
  a fatty acyl-[ACP] + malonyl-[ACP] + H(+) = a 3-oxoacyl-[ACP] + holo-[ACP] + CO2 [RHEA:22836]
  (9Z)-hexadecenoyl-[ACP] + malonyl-[ACP] + H(+) = 3-oxo-(11Z)-octadecenoyl-[ACP] + holo-[ACP] + CO2 [RHEA:55040]
Other members. Genes: acpP (FG486_11100, A0A7V8U8P1), FG486_17075 (A0A7V8UA54)

Pathway: fatty acid biosynthesis (lipid metabolism) in Blastomonas ursincola.
